Organism: Pseudooceanicola spongiae. Proteins placed by automatic annotation (unreviewed entries).

Sub-pathway: protein N(6)-(lipoyl)lysine from octanoyl-[acyl-carrier-protein]
Step 1 of 2: lipoyl(octanoyl) transferase (EC 2.3.1.181). Genes: lipB (F3W81_09470, A0A7L9WSD8)
  octanoyl-[ACP] + L-lysyl-[protein] = N(6)-octanoyl-L-lysyl-[protein] + holo-[ACP] + H(+) [RHEA:17665]
Step 2 of 2: lipoyl synthase (EC 2.8.1.8). Genes: lipA (F3W81_03430, A0A7L9WKN8)
  [[Fe-S] cluster scaffold protein carrying a second [4Fe-4S](2+) cluster] + N(6)-octanoyl-L-lysyl-[protein] + 2 oxidized [2Fe-2S]-[ferredoxin] + 2 S-adenosyl-L-methionine + 4 H(+) = [[Fe-S] cluster scaffold protein] + N(6)-[(R)-dihydrolipoyl]-L-lysyl-[protein] + 4 Fe(3+) + 2 hydrogen sulfide + 2 5'-deoxyadenosine + 2 L-methionine + 2 reduced [2Fe-2S]-[ferredoxin] [RHEA:16585]

Pathway: protein lipoylation via endogenous pathway (protein modification) in Pseudooceanicola spongiae.
